Organism: Trinickia soli. Proteins placed by automatic annotation (unreviewed entries).

Member: long-chain-acyl-CoA dehydrogenase (EC 1.3.8.8); medium-chain acyl-CoA dehydrogenase (EC 1.3.8.7). Genes: C0Z19_14500 (A0A2N7W426)
  a long-chain 2,3-saturated fatty acyl-CoA + oxidized [electron-transfer flavoprotein] + H(+) = a long-chain (2E)-enoyl-CoA + reduced [electron-transfer flavoprotein] [RHEA:17721]
  a medium-chain 2,3-saturated fatty acyl-CoA + oxidized [electron-transfer flavoprotein] + H(+) = a medium-chain (2E)-enoyl-CoA + reduced [electron-transfer flavoprotein] [RHEA:14477]
Member: 3-hydroxyacyl-CoA dehydrogenase (EC 1.1.1.35). Genes: C0Z19_12605 (A0A2N7W5I4), C0Z19_06970 (A0A2N7WB75)
  a (3S)-3-hydroxyacyl-CoA + NAD(+) = a 3-oxoacyl-CoA + NADH + H(+) [RHEA:22432]

Pathway: fatty acid beta-oxidation (lipid metabolism) in Trinickia soli.
